AGORA2 Paraclostridium bifermentans MHMC 14: Peptide metabolism
Organism: Paraclostridium bifermentans MHMC 14
18 reactions and 7 genes.
Reactions are grouped by the subsystem they have in other AGORA2 strains.

- L-alanyl-L-aspartate + Water <=> L-alanine + L-aspartate in the cytoplasm. Hydrolysis of L-alanyl-L-aspartate (EC 3.4.11.23), encoded by Paraclostridium_bifermentans_MHMC_14__.RAST.CDS.659 or Paraclostridium_bifermentans_MHMC_14__.RAST.CDS.1705 or Paraclostridium_bifermentans_MHMC_14__.RAST.CDS.2726 or Paraclostridium_bifermentans_MHMC_14__.RAST.CDS.818 or Paraclostridium_bifermentans_MHMC_14__.RAST.CDS.2243 or Paraclostridium_bifermentans_MHMC_14__.RAST.CDS.867 or Paraclostridium_bifermentans_MHMC_14__.RAST.CDS.21.
- L-alanyl-L-glutamine + Water <=> L-alanine + L-glutamine in the cytoplasm. Hydrolysis of L-alanyl-L-glutamine (EC 3.4.11.23), encoded by Paraclostridium_bifermentans_MHMC_14__.RAST.CDS.1705 or Paraclostridium_bifermentans_MHMC_14__.RAST.CDS.659 or Paraclostridium_bifermentans_MHMC_14__.RAST.CDS.2726 or Paraclostridium_bifermentans_MHMC_14__.RAST.CDS.867 or Paraclostridium_bifermentans_MHMC_14__.RAST.CDS.818 or Paraclostridium_bifermentans_MHMC_14__.RAST.CDS.2243 or Paraclostridium_bifermentans_MHMC_14__.RAST.CDS.21.
- L-alanyl-L-glutamate + Water <=> L-alanine + L-glutamate in the cytoplasm. Hydrolysis of L-alanyl-L-glutamate (EC 3.4.11.23), encoded by Paraclostridium_bifermentans_MHMC_14__.RAST.CDS.659 or Paraclostridium_bifermentans_MHMC_14__.RAST.CDS.1705 or Paraclostridium_bifermentans_MHMC_14__.RAST.CDS.2726 or Paraclostridium_bifermentans_MHMC_14__.RAST.CDS.867 or Paraclostridium_bifermentans_MHMC_14__.RAST.CDS.818 or Paraclostridium_bifermentans_MHMC_14__.RAST.CDS.2243 or Paraclostridium_bifermentans_MHMC_14__.RAST.CDS.21.
- L-alanylglycine + Water <=> L-alanine + Glycine in the cytoplasm. Hydrolysis of L-alanylglycine (EC 3.4.11.23), encoded by Paraclostridium_bifermentans_MHMC_14__.RAST.CDS.1705 or Paraclostridium_bifermentans_MHMC_14__.RAST.CDS.659 or Paraclostridium_bifermentans_MHMC_14__.RAST.CDS.2726 or Paraclostridium_bifermentans_MHMC_14__.RAST.CDS.867 or Paraclostridium_bifermentans_MHMC_14__.RAST.CDS.818 or Paraclostridium_bifermentans_MHMC_14__.RAST.CDS.2243 or Paraclostridium_bifermentans_MHMC_14__.RAST.CDS.21.
- L-alanyl-L-histidine + Water <=> L-alanine + L-histidine in the cytoplasm. Hydrolysis of L-alanyl-L-histidine (EC 3.4.11.23), encoded by Paraclostridium_bifermentans_MHMC_14__.RAST.CDS.1705 or Paraclostridium_bifermentans_MHMC_14__.RAST.CDS.659 or Paraclostridium_bifermentans_MHMC_14__.RAST.CDS.2726 or Paraclostridium_bifermentans_MHMC_14__.RAST.CDS.867 or Paraclostridium_bifermentans_MHMC_14__.RAST.CDS.2243 or Paraclostridium_bifermentans_MHMC_14__.RAST.CDS.818 or Paraclostridium_bifermentans_MHMC_14__.RAST.CDS.21.
- L-alanyl-L-leucine + Water <=> L-alanine + L-leucine in the cytoplasm. Hydrolysis of L-alanyl-L-leucine (EC 3.4.11.23), encoded by Paraclostridium_bifermentans_MHMC_14__.RAST.CDS.1705 or Paraclostridium_bifermentans_MHMC_14__.RAST.CDS.659 or Paraclostridium_bifermentans_MHMC_14__.RAST.CDS.2726 or Paraclostridium_bifermentans_MHMC_14__.RAST.CDS.2243 or Paraclostridium_bifermentans_MHMC_14__.RAST.CDS.818 or Paraclostridium_bifermentans_MHMC_14__.RAST.CDS.867 or Paraclostridium_bifermentans_MHMC_14__.RAST.CDS.21.
- L-alanyl-L-threonine + Water <=> L-alanine + L-threonine in the cytoplasm. Hydrolysis of L-alanyl-L-threonine (EC 3.4.11.23), encoded by Paraclostridium_bifermentans_MHMC_14__.RAST.CDS.1705 or Paraclostridium_bifermentans_MHMC_14__.RAST.CDS.659 or Paraclostridium_bifermentans_MHMC_14__.RAST.CDS.2726 or Paraclostridium_bifermentans_MHMC_14__.RAST.CDS.818 or Paraclostridium_bifermentans_MHMC_14__.RAST.CDS.2243 or Paraclostridium_bifermentans_MHMC_14__.RAST.CDS.867 or Paraclostridium_bifermentans_MHMC_14__.RAST.CDS.21.
- Water + L-methionyl-L-alanine <=> L-alanine + L-methionine in the cytoplasm. Hydrolysis of L-methionyl-L-alanine (EC 3.4.11.23), encoded by Paraclostridium_bifermentans_MHMC_14__.RAST.CDS.1705 or Paraclostridium_bifermentans_MHMC_14__.RAST.CDS.659 or Paraclostridium_bifermentans_MHMC_14__.RAST.CDS.2726 or Paraclostridium_bifermentans_MHMC_14__.RAST.CDS.867 or Paraclostridium_bifermentans_MHMC_14__.RAST.CDS.2243 or Paraclostridium_bifermentans_MHMC_14__.RAST.CDS.818 or Paraclostridium_bifermentans_MHMC_14__.RAST.CDS.21.
- Glycyl-L-methionine + Water <=> Glycine + L-methionine in the cytoplasm. Hydrolysis of Glycyl-L-methionine (EC 3.4.11.23), encoded by Paraclostridium_bifermentans_MHMC_14__.RAST.CDS.1705 or Paraclostridium_bifermentans_MHMC_14__.RAST.CDS.659 or Paraclostridium_bifermentans_MHMC_14__.RAST.CDS.2726 or Paraclostridium_bifermentans_MHMC_14__.RAST.CDS.2243 or Paraclostridium_bifermentans_MHMC_14__.RAST.CDS.818 or Paraclostridium_bifermentans_MHMC_14__.RAST.CDS.867 or Paraclostridium_bifermentans_MHMC_14__.RAST.CDS.21.
- Glycyl-L-asparagine + Water <=> L-asparagine + Glycine in the cytoplasm. Hydrolysis of Glycyl-L-asparagine (EC 3.4.11.23), encoded by Paraclostridium_bifermentans_MHMC_14__.RAST.CDS.1705 or Paraclostridium_bifermentans_MHMC_14__.RAST.CDS.659 or Paraclostridium_bifermentans_MHMC_14__.RAST.CDS.2726 or Paraclostridium_bifermentans_MHMC_14__.RAST.CDS.867 or Paraclostridium_bifermentans_MHMC_14__.RAST.CDS.2243 or Paraclostridium_bifermentans_MHMC_14__.RAST.CDS.818 or Paraclostridium_bifermentans_MHMC_14__.RAST.CDS.21.
- Glycyl-L-aspartate + Water <=> L-aspartate + Glycine in the cytoplasm. Hydrolysis of Glycyl-L-aspartate (EC 3.4.11.23), encoded by Paraclostridium_bifermentans_MHMC_14__.RAST.CDS.1705 or Paraclostridium_bifermentans_MHMC_14__.RAST.CDS.659 or Paraclostridium_bifermentans_MHMC_14__.RAST.CDS.2726 or Paraclostridium_bifermentans_MHMC_14__.RAST.CDS.2243 or Paraclostridium_bifermentans_MHMC_14__.RAST.CDS.818 or Paraclostridium_bifermentans_MHMC_14__.RAST.CDS.867 or Paraclostridium_bifermentans_MHMC_14__.RAST.CDS.21.
- Glycyl-L-glutamine + Water <=> L-glutamine + Glycine in the cytoplasm. Hydrolysis of Glycyl-L-glutamine (EC 3.4.11.23), encoded by Paraclostridium_bifermentans_MHMC_14__.RAST.CDS.659 or Paraclostridium_bifermentans_MHMC_14__.RAST.CDS.1705 or Paraclostridium_bifermentans_MHMC_14__.RAST.CDS.2726 or Paraclostridium_bifermentans_MHMC_14__.RAST.CDS.867 or Paraclostridium_bifermentans_MHMC_14__.RAST.CDS.2243 or Paraclostridium_bifermentans_MHMC_14__.RAST.CDS.818 or Paraclostridium_bifermentans_MHMC_14__.RAST.CDS.21.
- Glycyl-L-glutamate + Water <=> L-glutamate + Glycine in the cytoplasm. Hydrolysis of Glycyl-L-glutamate (EC 3.4.11.23), encoded by Paraclostridium_bifermentans_MHMC_14__.RAST.CDS.659 or Paraclostridium_bifermentans_MHMC_14__.RAST.CDS.1705 or Paraclostridium_bifermentans_MHMC_14__.RAST.CDS.2726 or Paraclostridium_bifermentans_MHMC_14__.RAST.CDS.867 or Paraclostridium_bifermentans_MHMC_14__.RAST.CDS.818 or Paraclostridium_bifermentans_MHMC_14__.RAST.CDS.2243 or Paraclostridium_bifermentans_MHMC_14__.RAST.CDS.21.
- Glycylleucine + Water <=> Glycine + L-leucine in the cytoplasm. Hydrolysis of Glycylleucine (EC 3.4.11.2), encoded by Paraclostridium_bifermentans_MHMC_14__.RAST.CDS.659 or Paraclostridium_bifermentans_MHMC_14__.RAST.CDS.1705 or Paraclostridium_bifermentans_MHMC_14__.RAST.CDS.2726 or Paraclostridium_bifermentans_MHMC_14__.RAST.CDS.818 or Paraclostridium_bifermentans_MHMC_14__.RAST.CDS.2243 or Paraclostridium_bifermentans_MHMC_14__.RAST.CDS.867 or Paraclostridium_bifermentans_MHMC_14__.RAST.CDS.21.
- Glycylphenylalanine + Water <=> Glycine + L-phenylalanine in the cytoplasm. Hydrolysis of Glycylphenylalanine (EC 3.4.11.2), encoded by Paraclostridium_bifermentans_MHMC_14__.RAST.CDS.1705 or Paraclostridium_bifermentans_MHMC_14__.RAST.CDS.659 or Paraclostridium_bifermentans_MHMC_14__.RAST.CDS.2726 or Paraclostridium_bifermentans_MHMC_14__.RAST.CDS.818 or Paraclostridium_bifermentans_MHMC_14__.RAST.CDS.2243 or Paraclostridium_bifermentans_MHMC_14__.RAST.CDS.867 or Paraclostridium_bifermentans_MHMC_14__.RAST.CDS.21.
- Glycylproline + Water <=> Glycine + L-proline in the cytoplasm. Hydrolysis of Prolylglycine (EC 3.4.13.18), encoded by Paraclostridium_bifermentans_MHMC_14__.RAST.CDS.1705 or Paraclostridium_bifermentans_MHMC_14__.RAST.CDS.659 or Paraclostridium_bifermentans_MHMC_14__.RAST.CDS.2726 or Paraclostridium_bifermentans_MHMC_14__.RAST.CDS.2243 or Paraclostridium_bifermentans_MHMC_14__.RAST.CDS.818 or Paraclostridium_bifermentans_MHMC_14__.RAST.CDS.867 or Paraclostridium_bifermentans_MHMC_14__.RAST.CDS.21.
- Glycyl-L-tyrosine + Water <=> Glycine + L-tyrosine in the cytoplasm. Hydrolysis of Glycyl-L-tyrosine (EC 3.4.11.23), encoded by Paraclostridium_bifermentans_MHMC_14__.RAST.CDS.659 or Paraclostridium_bifermentans_MHMC_14__.RAST.CDS.1705 or Paraclostridium_bifermentans_MHMC_14__.RAST.CDS.2726 or Paraclostridium_bifermentans_MHMC_14__.RAST.CDS.2243 or Paraclostridium_bifermentans_MHMC_14__.RAST.CDS.818 or Paraclostridium_bifermentans_MHMC_14__.RAST.CDS.867 or Paraclostridium_bifermentans_MHMC_14__.RAST.CDS.21.
- Gly-Cys + Water => L-cysteine + Glycine in the cytoplasm. Gly-Cys aminopeptidase, encoded by Paraclostridium_bifermentans_MHMC_14__.RAST.CDS.659 or Paraclostridium_bifermentans_MHMC_14__.RAST.CDS.1705 or Paraclostridium_bifermentans_MHMC_14__.RAST.CDS.2726 or Paraclostridium_bifermentans_MHMC_14__.RAST.CDS.867 or Paraclostridium_bifermentans_MHMC_14__.RAST.CDS.818 or Paraclostridium_bifermentans_MHMC_14__.RAST.CDS.2243 or Paraclostridium_bifermentans_MHMC_14__.RAST.CDS.21.